Cell cycle organisation > mitosis and meiosis > meiotic recombination > DNA strand exchange > RAD51c-XRCC3 accessory DSB repair heterodimer > component XRCC3
Beta vulgaris, MapMan bin assignment (PLAZA 5.0)

Identifier: 13.3.5.4.3.2
Parent bin: Cell cycle organisation > mitosis and meiosis > meiotic recombination > DNA strand exchange > RAD51c-XRCC3 accessory DSB repair heterodimer

Genes assigned to this bin (8):
EL10Ac2g02973 EL10Ac4g08144 EL10Ac9g22649 EL10Ac8g19301 EL10Ac9g22685 EL10Ac3g06723 EL10Ac4g09496 EL10Ac1g01702
